Urate degradation in Allobosea lupini

Class: Purine metabolism. Proteins placed by automatic annotation (unreviewed entries).

Other members. Genes: SAMN04515666_11840 (A0A1H8ABJ9)
